Tetrahydrofolate biosynthesis in Alteriqipengyuania lutimaris

Class: Cofactor biosynthesis. Proteins placed by automatic annotation (unreviewed entries).

Sub-pathway: 5,6,7,8-tetrahydrofolate from 7,8-dihydrofolate
Step 1 of 1: dihydrofolate reductase (EC 1.5.1.3). Genes: DL238_02810 (A0A395LJX8)
  (6S)-5,6,7,8-tetrahydrofolate + NADP(+) = 7,8-dihydrofolate + NADPH + H(+) [RHEA:15009]

Not placed at a step:
Other members. Genes: folK (DL238_06345, A0A395LP02)
